Protein biosynthesis > organelle machinery > mitochondrial ribosome > large ribosomal subunit proteome > component mtRPL18
Lupinus albus, MapMan bin assignment (PLAZA 5.0)

Identifier: 17.7.1.1.17
Parent bin: Protein biosynthesis > organelle machinery > mitochondrial ribosome > large ribosomal subunit proteome

Genes assigned to this bin (2):
- Lalb_Chr18g0045811
- Lalb_Chr04g0247211
